Amino acids and related molecules in Lactobacillus kimchicus JCM 15530
Subsystem of EMBL GEMs Lactobacillus kimchicus JCM 15530, a genome-scale metabolic model of Lactobacillus kimchicus JCM 15530. It holds 16 reactions and 13 genes.
The model file names no subsystems; reactions are grouped by the subsystem or pathway that their identifiers have in BiGG, VMH, KEGG or MetaCyc, so a group may be only a fragment of its pathway.

reaction | equation | compartment | EC | gene rule | PMID
Acetylornithine deacetylase | N2-Acetyl-L-ornithine + H2O -> Acetate + L Ornithine | cytosol | 3.5.1.14, 3.5.1.16 | - | -
N6 acetyl LL 2 6 diaminoheptanedioate amidohydrolase | H2O + N6 Acetyl LL 2 6 diaminopimelate <-> LL-2,6-Diaminoheptanedioate + Acetate | cytosol | - | WP_056942160.1 | -
Ornithine transacetylase | N2-Acetyl-L-ornithine + L-Glutamate <-> N-Acetyl-L-glutamate + L Ornithine | cytosol | 2.3.1.35 | WP_056942889.1 | -
Tetrahydrodipicolinate acetyltransferase | Acetyl-CoA + H2O + 2,3,4,5-Tetrahydrodipicolinate -> CoA + N Acetyl L 2 amino 6 oxopimelate | cytosol | 2.3.1.-, 2.3.1.89 | WP_056941902.1 | -
Acetyl L L diaminopimelate aminotransferase | L-Glutamate + N Acetyl L 2 amino 6 oxopimelate -> 2-Oxoglutarate + N6 Acetyl LL 2 6 diaminopimelate | cytosol | - | WP_082593534.1 | -
Imidazole glycerol 3 phosphate synthase | L-Glutamine + 5-[(5-phospho-1-deoxyribulos-1-ylamino)methylideneamino]-1-(5-phosphoribosyl)imidazole-4-carboxamide -> 5-Amino-1-(5-Phospho-D-ribosyl)imidazole-4-carboxamide + D-erythro-1-(Imidazol-4-yl)glycerol 3-phosphate + L-Glutamate + 2 H+ | cytosol | 2.4.2.-, 4.1.3.-, 4.3.2. | WP_056942785.1 | -
Imidazoleglycerol phosphate dehydratase | D-erythro-1-(Imidazol-4-yl)glycerol 3-phosphate + H+ -> H2O + 3-(Imidazol-4-yl)-2-oxopropyl phosphate | cytosol | 4.2.1.19 | WP_056942782.1 | -
Histidinol phosphate transaminase | L-Glutamate + 3-(Imidazol-4-yl)-2-oxopropyl phosphate -> 2-Oxoglutarate + H+ + L-Histidinol phosphate | cytosol | 2.6.1.9 | WP_056942787.1 | -
Phosphoribosyl AMP cyclohydrolase | H+ + H2O + 1-(5-Phosphoribosyl)-AMP -> 1-(5-Phosphoribosyl)-5-[(5-phosphoribosylamino)methylideneamino]imidazole-4-carboxamide | cytosol | 3.5.4.19 | WP_054659010.1 | -
O succinylhomoserine lyase  methanethiol | O-Succinyl-L-homoserine + Methanethiol -> H+ + L-Methionine + Succinate | cytosol | 4.2.99.9 | WP_056943162.1 | -
L methionine R oxide  H2O2 | Hydrogen peroxide + L-Methionine -> H2O + L methionine R oxide | cytosol | - | WP_054659523.1 | -
L methionine R oxide reductase  trdrd | Reduced thioredoxin + L methionine R oxide -> H2O + L-Methionine + Oxidized thioredoxin | cytosol | - | WP_054659523.1 | -
L methionine S oxide reductase  H2O2 | Hydrogen peroxide + L-Methionine -> H2O + L Methionine S oxide | cytosol | - | WP_054659521.1 | -
L methionine S oxide reductase  trdrd | Reduced thioredoxin + L Methionine S oxide -> H2O + L-Methionine + Oxidized thioredoxin | cytosol | 1.8.4.13, 1.8.4.14 | WP_054659521.1 | -
Tryptophanase  L cysteine | L-Cysteine + H2O -> H+ + Hydrogen sulfide + Ammonium + Pyruvate | cytosol | 4.4.1.1, 4.4.1.28, 4.4.1.8 | WP_056942959.1 | -
2 keto 4 methylthiobutyrate transamination | L-Aspartate + 2-keto-4-methylthiobutyrate -> L-Methionine + Oxaloacetate | cytosol | - | WP_056942259.1 | -